A KEGG organism pathway
Organism: Venatoribacter cucullus (Prokaryotes > Bacteria > other Gammaproteobacteria > Venatoribacter)
Derived from the reference map by orthology, which does not show that the pathway is active here.

[Reaction sequence 1]
Step 1: Pyruvate + Thiamin diphosphate => 2-(alpha-Hydroxyethyl)thiamine diphosphate. Pyruvate + Thiamin diphosphate <=> 2-(alpha-Hydroxyethyl)thiamine diphosphate + CO2 (R00014, EC 1.2.4.1). Catalysed by pyruvate dehydrogenase E1 component: aceE (GJQ55_02975).
Step 2: 2-(alpha-Hydroxyethyl)thiamine diphosphate + Enzyme N6-(lipoyl)lysine <=> [Dihydrolipoyllysine-residue acetyltransferase] S-acetyldihydrolipoyllysine + Thiamin diphosphate (R03270, EC 1.2.4.1). Catalysed by pyruvate dehydrogenase E1 component: aceE.
Step 3: [Dihydrolipoyllysine-residue acetyltransferase] S-acetyldihydrolipoyllysine => Acetyl-CoA + Enzyme N6-(dihydrolipoyl)lysine. Acetyl-CoA + Enzyme N6-(dihydrolipoyl)lysine <=> CoA + [Dihydrolipoyllysine-residue acetyltransferase] S-acetyldihydrolipoyllysine (R02569, EC 2.3.1.12). Catalysed by pyruvate dehydrogenase E2 component (dihydrolipoyllysine-residue acetyltransferase): aceF (GJQ55_02980).
- Alternative to steps 1-3: Pyruvate => Acetyl-CoA. Pyruvate + CoA + NAD+ <=> Acetyl-CoA + CO2 + NADH + H+ (R00209, EC 1.2.1.104). Catalysed by pyruvate dehydrogenase E1 component: aceE; dihydrolipoyl dehydrogenase: lpdA (GJQ55_05945); pyruvate dehydrogenase E2 component (dihydrolipoyllysine-residue acetyltransferase): aceF.
Step 4: Enzyme N6-(dihydrolipoyl)lysine <=> Enzyme N6-(lipoyl)lysine. Enzyme N6-(dihydrolipoyl)lysine + NAD+ <=> Enzyme N6-(lipoyl)lysine + NADH + H+ (R07618, EC 1.8.1.4). Catalysed by dihydrolipoyl dehydrogenase: lpdA.

[Reaction sequence 2]
Step 1: Octanoyl-[acp] => [Lipoyl-carrier protein E2]-N6-octanoyl-L-lysine. Octanoyl-[acp] + Lipoyl-carrier protein E2 <=> [Lipoyl-carrier protein E2]-N6-octanoyl-L-lysine + Acyl-carrier protein (R12427, EC 2.3.1.181). Catalysed by lipoyl(octanoyl) transferase: lipB (GJQ55_02335).
Step 2: [Lipoyl-carrier protein E2]-N6-octanoyl-L-lysine => Enzyme N6-(dihydrolipoyl)lysine. [Lipoyl-carrier protein E2]-N6-octanoyl-L-lysine + [Fe-S] cluster scaffold protein carrying a [4Fe-4S]2+ cluster + 2 S-Adenosyl-L-methionine + 2 Reduced [2Fe-2S] ferredoxin + 8 H+ <=> Enzyme N6-(dihydrolipoyl)lysine + [Fe-S] cluster scaffold protein + 2 Hydrogen sulfide + 4 Fe2+ + 2 L-Methionine + 2 5'-Deoxyadenosine + 2 Oxidized [2Fe-2S] ferredoxin (R12423, EC 2.8.1.8). Catalysed by lipoyl synthase: lipA (GJQ55_02340).
Step 3: From the substrate of step 1: Octanoyl-[acp] => [Glycine cleavage system H]-N6-octanoyl-L-lysine. Octanoyl-[acp] + Glycine cleavage system H <=> [Glycine cleavage system H]-N6-octanoyl-L-lysine + Acyl-carrier protein (R12428, EC 2.3.1.181). Catalysed by lipoyl(octanoyl) transferase: lipB.
Step 4: [Glycine cleavage system H]-N6-octanoyl-L-lysine => Dihydrolipoylprotein. [Glycine cleavage system H]-N6-octanoyl-L-lysine + [Fe-S] cluster scaffold protein carrying a [4Fe-4S]2+ cluster + 2 S-Adenosyl-L-methionine + 2 Reduced [2Fe-2S] ferredoxin + 8 H+ <=> Dihydrolipoylprotein + [Fe-S] cluster scaffold protein + 2 Hydrogen sulfide + 4 Fe2+ + 2 L-Methionine + 2 5'-Deoxyadenosine + 2 Oxidized [2Fe-2S] ferredoxin (R12424, EC 2.8.1.8). Catalysed by lipoyl synthase: lipA.

[Further reactions]
- Dihydrolipoylprotein <=> Lipoylprotein. Dihydrolipoylprotein + NAD+ <=> Lipoylprotein + NADH + H+ (R03815, EC 1.8.1.4). Catalysed by dihydrolipoyl dehydrogenase: lpdA.
- 2-Oxoglutarate + Thiamin diphosphate => 3-Carboxy-1-hydroxypropyl-ThPP. 2-Oxoglutarate + Thiamin diphosphate <=> 3-Carboxy-1-hydroxypropyl-ThPP + CO2 (R00621, EC 1.2.4.2). Catalysed by 2-oxoglutarate dehydrogenase E1 component: GJQ55_05935.
- 3-Carboxy-1-hydroxypropyl-ThPP + Enzyme N6-(lipoyl)lysine <=> [Dihydrolipoyllysine-residue succinyltransferase] S-succinyldihydrolipoyllysine + Thiamin diphosphate (R03316, EC 1.2.4.2). Catalysed by 2-oxoglutarate dehydrogenase E1 component: GJQ55_05935.
- [Dihydrolipoyllysine-residue succinyltransferase] S-glutaryldihydrolipoyllysine => Enzyme N6-(dihydrolipoyl)lysine + Glutaryl-CoA. Glutaryl-CoA + Enzyme N6-(dihydrolipoyl)lysine <=> CoA + [Dihydrolipoyllysine-residue succinyltransferase] S-glutaryldihydrolipoyllysine (R02571, EC 2.3.1.61). Catalysed by 2-oxoglutarate dehydrogenase E2 component (dihydrolipoamide succinyltransferase): odhB (GJQ55_05940).
- [Dihydrolipoyllysine-residue succinyltransferase] S-succinyldihydrolipoyllysine => Succinyl-CoA + Enzyme N6-(dihydrolipoyl)lysine. Succinyl-CoA + Enzyme N6-(dihydrolipoyl)lysine <=> CoA + [Dihydrolipoyllysine-residue succinyltransferase] S-succinyldihydrolipoyllysine (R02570, EC 2.3.1.61). Catalysed by 2-oxoglutarate dehydrogenase E2 component (dihydrolipoamide succinyltransferase): odhB.

[Other genes on the map]
- gcvH (GJQ55_10530): glycine cleavage system protein GcvH [K02437]

This pathway is Lipoic acid metabolism - Venatoribacter cucullus.
KEGG pathway vcw00785
Class: Metabolism > Metabolism of cofactors and vitamins

[Modules complete in this genome]
- Pyruvate oxidation, pyruvate => acetyl-CoA (M00307)
- Lipoic acid biosynthesis, plants and bacteria, octanoyl-ACP => dihydrolipoyl-E2/H (M00881)
